L-kynurenine degradation in Oryzias javanicus

Class: Amino-acid degradation. Proteins placed by automatic annotation (unreviewed entries).

Sub-pathway: L-alanine and anthranilate from L-kynurenine
Step 1 of 1: kynureninase (EC 3.7.1.3). Genes: KYNU (OJAV_G00016430, A0A3S2N7P6)
  L-kynurenine + H2O = anthranilate + L-alanine + H(+) [RHEA:16813]
  3-hydroxy-L-kynurenine + H2O = 3-hydroxyanthranilate + L-alanine + H(+) [RHEA:25143]

Sub-pathway: kynurenate from L-kynurenine
Step 1 of 2: kynurenine--oxoglutarate transaminase (EC 2.6.1.7); cysteine-S-conjugate beta-lyase (EC 4.4.1.13); kynurenine--glyoxylate transaminase (EC 2.6.1.63). Genes: OJAV_G00038560 (A0A3S2Q928)
  L-kynurenine + 2-oxoglutarate = kynurenate + L-glutamate + H2O [RHEA:65560]
  an S-substituted L-cysteine + H2O = a thiol + pyruvate + NH4(+) [RHEA:18121]
  L-kynurenine + glyoxylate = kynurenate + glycine + H2O [RHEA:65896]
  3-hydroxy-L-kynurenine + glyoxylate = xanthurenate + glycine + H2O [RHEA:65900]
